NAD(+) biosynthesis in Thermodesulfobacterium geofontis OPF15

Class: Cofactor biosynthesis. Proteins placed by automatic annotation (unreviewed entries).

Sub-pathway: iminoaspartate from L-aspartate (oxidase route)
Step 1 of 1: L-aspartate oxidase (EC 1.4.3.16). Genes: TOPB45_1612 (F8C540)
  L-aspartate + O2 = iminosuccinate + H2O2 [RHEA:25876]

Sub-pathway: nicotinate D-ribonucleotide from nicotinate
Step 1 of 1: nicotinate phosphoribosyltransferase (EC 6.3.4.21). Genes: TOPB45_0408 (F8C3X4)
  5-phospho-alpha-D-ribose 1-diphosphate + nicotinate + ATP + H2O = nicotinate beta-D-ribonucleotide + ADP + phosphate + diphosphate [RHEA:36163]

Sub-pathway: quinolinate from iminoaspartate
Step 1 of 1: quinolinate synthase (EC 2.5.1.72). Genes: nadA (TOPB45_1591, F8C3U8)
  iminosuccinate + dihydroxyacetone phosphate = quinolinate + phosphate + 2 H2O + H(+) [RHEA:25888]

Sub-pathway: nicotinate D-ribonucleotide from quinolinate
Step 1 of 1: nicotinate-nucleotide diphosphorylase (carboxylating) (EC 2.4.2.19). Genes: TOPB45_1535 (F8C530)
  nicotinate beta-D-ribonucleotide + CO2 + diphosphate = quinolinate + 5-phospho-alpha-D-ribose 1-diphosphate + 2 H(+) [RHEA:12733]

Sub-pathway: deamido-NAD(+) from nicotinate D-ribonucleotide
Step 1 of 1: nicotinate-nucleotide adenylyltransferase (EC 2.7.7.18). Genes: nadD (TOPB45_0426, F8C3Z2)
  nicotinate beta-D-ribonucleotide + ATP + H(+) = deamido-NAD(+) + diphosphate [RHEA:22860]

Sub-pathway: NAD(+) from deamido-NAD(+) (ammonia route)
Step 1 of 1: NAD(+) synthase (EC 6.3.1.5). Genes: nadE (TOPB45_1256, F8C279)
  deamido-NAD(+) + NH4(+) + ATP = AMP + diphosphate + NAD(+) + H(+) [RHEA:21188]
